IMP biosynthesis via salvage pathway in Parenemella sanctibonifatiensis

Class: Purine metabolism. Proteins placed by automatic annotation (unreviewed entries).

Sub-pathway: IMP from hypoxanthine
Step 1 of 1: hypoxanthine phosphoribosyltransferase (EC 2.4.2.8). Genes: hpt (CGZ91_03715, A0A255EM65)
  IMP + diphosphate = hypoxanthine + 5-phospho-alpha-D-ribose 1-diphosphate [RHEA:17973]
  GMP + diphosphate = guanine + 5-phospho-alpha-D-ribose 1-diphosphate [RHEA:25424]
